Coenzyme A biosynthesis in Spiroplasma culicicola AES-1

Class: Cofactor biosynthesis. Proteins placed by automatic annotation (unreviewed entries).

Sub-pathway: CoA from (R)-pantothenate
Step 1 of 5: pantothenate kinase (EC 2.7.1.33). Genes: coaX (SCULI_v1c09230, W6A809)
  (R)-pantothenate + ATP = (R)-4'-phosphopantothenate + ADP + H(+) [RHEA:16373]
Step 3 of 5: phosphopantothenoylcysteine decarboxylase (EC 4.1.1.36); phosphopantothenate--cysteine ligase (CTP) (EC 6.3.2.5). Genes: dfp (SCULI_v1c05260, W6A795)
  N-[(R)-4-phosphopantothenoyl]-L-cysteine + H(+) = (R)-4'-phosphopantetheine + CO2 [RHEA:16793]
  (R)-4'-phosphopantothenate + L-cysteine + CTP = N-[(R)-4-phosphopantothenoyl]-L-cysteine + CMP + diphosphate + H(+) [RHEA:19397]
Step 4 of 5: pantetheine-phosphate adenylyltransferase (EC 2.7.7.3). Genes: coaD (SCULI_v1c09220, W6A8D5)
  (R)-4'-phosphopantetheine + ATP + H(+) = 3'-dephospho-CoA + diphosphate [RHEA:19801]
Step 5 of 5: dephospho-CoA kinase (EC 2.7.1.24). Genes: coaE (SCULI_v1c05790, W6A7S1)
  3'-dephospho-CoA + ATP = ADP + CoA + H(+) [RHEA:18245]
